Lipid IV(A) biosynthesis in Marivibrio halodurans

Class: Glycolipid biosynthesis. Proteins placed by automatic annotation (unreviewed entries).

Sub-pathway: lipid IV(A) from (3R)-3-hydroxytetradecanoyl-[acyl-carrier-protein] and UDP-N-acetyl-alpha-D-glucosamine
Step 1 of 6: acyl-[acyl-carrier-protein]--UDP-N-acetylglucosamine O-acyltransferase (EC 2.3.1.129). Genes: lpxA (KAJ83_00465, A0A8J7UZA1)
  a (3R)-hydroxyacyl-[ACP] + UDP-N-acetyl-alpha-D-glucosamine = a UDP-3-O-[(3R)-3-hydroxyacyl]-N-acetyl-alpha-D-glucosamine + holo-[ACP] [RHEA:67812]
Step 2 of 6: UDP-3-O-acyl-N-acetylglucosamine deacetylase (EC 3.5.1.108). Genes: lpxC (KAJ83_12025, A0A8J7SJH1)
  a UDP-3-O-[(3R)-3-hydroxyacyl]-N-acetyl-alpha-D-glucosamine + H2O = a UDP-3-O-[(3R)-3-hydroxyacyl]-alpha-D-glucosamine + acetate [RHEA:67816]
Step 6 of 6: tetraacyldisaccharide 4'-kinase (EC 2.7.1.130). Genes: lpxK (KAJ83_17910, A0A8J7V3Z3)
  a lipid A disaccharide + ATP = a lipid IVA + ADP + H(+) [RHEA:67840]
